# Biosynthesis of vancomycin group antibiotics - Coraliomargarita algicola
KEGG pathway calg01055
Organism: Coraliomargarita algicola (Prokaryotes > Bacteria > Verrucomicrobiota > Coraliomargarita)
Derived from the reference map by orthology, which does not show that the pathway is active here.
Only part of this genome's gene assignments is listed here.
Class: Metabolism > Metabolism of terpenoids and polyketides

[Reactions]
* dTDP-glucose => dTDP-4-oxo-6-deoxy-D-glucose. dTDP-glucose <=> dTDP-4-oxo-6-deoxy-D-glucose + H2O (R06513, EC 4.2.1.46). Catalysed by dTDP-glucose 4,6-dehydratase: rfbB (SH580_16310).
